PpGpp biosynthesis in Halomonas binhaiensis

Class: Purine metabolism. Proteins placed by automatic annotation (unreviewed entries).

Sub-pathway: ppGpp from GDP
Step 1 of 1: guanosine-3',5'-bis(diphosphate) 3'-diphosphatase (EC 3.1.7.2). Genes: E4T21_20755 (A0A5C1NMS0)
  guanosine 3',5'-bis(diphosphate) + H2O = GDP + diphosphate + H(+) [RHEA:14253]
